Organism: Enterococcus casseliflavus EC20. Proteins placed by automatic annotation (unreviewed entries).

Sub-pathway: malonyl-CoA from acetyl-CoA
Step 1 of 1: biotin carboxylase (EC 6.3.4.14). Genes: ECBG_00766 (C9A7N6)
  N(6)-biotinyl-L-lysyl-[protein] + hydrogencarbonate + ATP = N(6)-carboxybiotinyl-L-lysyl-[protein] + ADP + phosphate + H(+) [RHEA:13501]
Step 1 of 1: acetyl-CoA carboxytransferase (EC 2.1.3.15). Genes: accD (ECBG_00767, C9A7N7), ECBG_00768 (C9A7N8)
  N(6)-carboxybiotinyl-L-lysyl-[protein] + acetyl-CoA = N(6)-biotinyl-L-lysyl-[protein] + malonyl-CoA [RHEA:54728]

Pathway: malonyl-CoA biosynthesis (lipid metabolism) in Enterococcus casseliflavus EC20.
